A KEGG organism pathway
Organism: Myxococcus xanthus (Prokaryotes > Bacteria > Myxococcota > Myxococcus)
Projected from a reference pathway through KEGG orthologs, so not all of it need apply to this organism.

Reactions
- trans,trans-Farnesyl diphosphate => (1E,4S,5E,7R)-Germacra-1(10),5-dien-11-ol. trans,trans-Farnesyl diphosphate + H2O <=> (1E,4S,5E,7R)-Germacra-1(10),5-dien-11-ol + Diphosphate (R07647, EC 4.2.3.22). Catalysed by germacradienol/geosmin synthase: MXAN_6247.
- (1E,4S,5E,7R)-Germacra-1(10),5-dien-11-ol => Geosmin. (1E,4S,5E,7R)-Germacra-1(10),5-dien-11-ol + H2O <=> Geosmin + Acetone (R09487, EC 4.1.99.16). Catalysed by germacradienol/geosmin synthase: MXAN_6247.
- trans,trans-Farnesyl diphosphate => (-)-Germacrene D. trans,trans-Farnesyl diphosphate <=> (-)-Germacrene D + Diphosphate (R07648, EC 4.2.3.75). Catalysed by germacradienol/geosmin synthase: MXAN_6247.

The pathway described above: Sesquiterpenoid and triterpenoid biosynthesis - Myxococcus xanthus
KEGG pathway mxa00909
Class: Metabolism > Metabolism of terpenoids and polyketides
